1-deoxy-D-xylulose 5-phosphate biosynthesis in Marivirga sericea

Class: Metabolic intermediate biosynthesis. Proteins placed by automatic annotation (unreviewed entries).

Sub-pathway: 1-deoxy-D-xylulose 5-phosphate from D-glyceraldehyde 3-phosphate and pyruvate
Step 1 of 1: 1-deoxy-D-xylulose-5-phosphate synthase (EC 2.2.1.7). Genes: dxs (SAMN05661096_01659, A0A1X7JK68)
  D-glyceraldehyde 3-phosphate + pyruvate + H(+) = 1-deoxy-D-xylulose 5-phosphate + CO2 [RHEA:12605]
